# Monobactam biosynthesis - Streptomyces cynarae
KEGG pathway scyn00261
Organism: Streptomyces cynarae (Prokaryotes > Bacteria > Actinomycetota > Streptomyces)
Derived from the reference map by orthology, which does not show that the pathway is active here.
Class: Metabolism > Biosynthesis of other secondary metabolites

Reactions
* L-4-Hydroxyphenylglycine + L-Arginine + L-Serine => Nocardicin G. 5 ATP + 3 L-4-Hydroxyphenylglycine + L-Arginine + L-Serine + H2O <=> 5 AMP + 5 Diphosphate + Nocardicin G + L-4-Hydroxyphenylglycyl-L-arginine (R10880). Catalysed by MbtH protein: N8I84_03000, N8I84_41425.
* L-Aspartate => 4-Phospho-L-aspartate. ATP + L-Aspartate <=> ADP + 4-Phospho-L-aspartate (R00480, EC 2.7.2.4). Catalysed by aspartate kinase: N8I84_22080.
* Sulfate => Adenylyl sulfate. ATP + Sulfate <=> Diphosphate + Adenylyl sulfate (R00529, EC 2.7.7.4). Catalysed by sulfate adenylyltransferase subunit 1: N8I84_30735; sulfate adenylyltransferase subunit 2: cysD (N8I84_30740).
* Pyruvate + L-Aspartate 4-semialdehyde => (2S,4S)-4-Hydroxy-2,3,4,5-tetrahydrodipicolinate. L-Aspartate 4-semialdehyde + Pyruvate <=> (2S,4S)-4-Hydroxy-2,3,4,5-tetrahydrodipicolinate + H2O (R10147, EC 4.3.3.7). Catalysed by 4-hydroxy-tetrahydrodipicolinate synthase: N8I84_10515, dapA (N8I84_10625), N8I84_13795, dapA (N8I84_29150).
* (2S,4S)-4-Hydroxy-2,3,4,5-tetrahydrodipicolinate => 2,3,4,5-Tetrahydrodipicolinate. 2,3,4,5-Tetrahydrodipicolinate + NAD+ + H2O <=> (2S,4S)-4-Hydroxy-2,3,4,5-tetrahydrodipicolinate + NADH + H+ (R04198, EC 1.17.1.8). Catalysed by 4-hydroxy-tetrahydrodipicolinate reductase: dapB (N8I84_29120).
* (2S,4S)-4-Hydroxy-2,3,4,5-tetrahydrodipicolinate => 2,3,4,5-Tetrahydrodipicolinate. 2,3,4,5-Tetrahydrodipicolinate + NADP+ + H2O <=> (2S,4S)-4-Hydroxy-2,3,4,5-tetrahydrodipicolinate + NADPH + H+ (R04199, EC 1.17.1.8). Catalysed by 4-hydroxy-tetrahydrodipicolinate reductase: dapB.

Other genes on the map
* N8I84_14480: aspartate-semialdehyde dehydrogenase [K00133; EC 1.2.1.11]
* N8I84_22085: aspartate-semialdehyde dehydrogenase [K00133; EC 1.2.1.11]
